Pyridoxal 5'-phosphate salvage in Xenorhabdus koppenhoeferi

Class: Cofactor metabolism. Proteins placed by automatic annotation (unreviewed entries).

Sub-pathway: pyridoxal 5'-phosphate from pyridoxal
Step 1 of 1: pyridoxal kinase (EC 2.7.1.35). Genes: pdxY (SAMN05421784_11318, A0A1I7HCV5)
  pyridoxal + ATP = pyridoxal 5'-phosphate + ADP + H(+) [RHEA:10224]

Sub-pathway: pyridoxal 5'-phosphate from pyridoxine 5'-phosphate
Step 1 of 1: pyridoxal 5'-phosphate synthase (EC 1.4.3.5). Genes: pdxH (SAMN05421784_10374, A0A1I7F9M5)
  pyridoxine 5'-phosphate + O2 = pyridoxal 5'-phosphate + H2O2 [RHEA:15149]
  pyridoxamine 5'-phosphate + O2 + H2O = pyridoxal 5'-phosphate + H2O2 + NH4(+) [RHEA:15817]
